# Coenzyme metabolism > NAD/NADP biosynthesis

Organism: Glycine max
Source: MapMan bin assignment (PLAZA 5.0)

Coenzyme metabolism > NAD/NADP biosynthesis > de-novo pathway (6):
Glyma.07G165500, LOC100776131, LOC100780834, LOC100782806, LOC100794013, LOC100809253

Coenzyme metabolism > NAD/NADP biosynthesis > Preiss-Handler salvage pathway (6):
LOC100783081, LOC100797545, LOC100796825, LOC100814228, LOC100799223, LOC100796282

Coenzyme metabolism > NAD/NADP biosynthesis > nicotinamide/nicotinate mononucleotide adenylyltransferase (4):
LOC100776880, LOC100788396, LOC100793809, LOC106797108

Coenzyme metabolism > NAD/NADP biosynthesis > NAD synthase (2):
LOC100777145, LOC100804904

Coenzyme metabolism > NAD/NADP biosynthesis > NAD kinase (8):
- LOC100813625 (NAD(H) kinase 1)
- LOC100820030 (NAD kinase 2, chloroplastic)
- LOC100782844 (NAD kinase 2, chloroplastic)
- LOC100806276 (NAD(H) kinase 1)
- LOC100791488 (NAD kinase 2, chloroplastic)
- LOC100796381 (NAD kinase 2, chloroplastic)
- LOC100788107 (NADH kinase)
- LOC100790441 (NADH kinase)

Coenzyme metabolism > NAD/NADP biosynthesis > NAD homeostasis (2):
- LOC102663764 (nicotinate N-methyltransferase 1-like)
- LOC100784957 (nicotinate N-methyltransferase-like protein)

Identifier: 7.9
Parent bin: Coenzyme metabolism
Child terms with annotated genes: Coenzyme metabolism > NAD/NADP biosynthesis > de-novo pathway (6); Coenzyme metabolism > NAD/NADP biosynthesis > Preiss-Handler salvage pathway (6); Coenzyme metabolism > NAD/NADP biosynthesis > nicotinamide/nicotinate mononucleotide adenylyltransferase (4); Coenzyme metabolism > NAD/NADP biosynthesis > NAD synthase (2); Coenzyme metabolism > NAD/NADP biosynthesis > NAD kinase (8); Coenzyme metabolism > NAD/NADP biosynthesis > NAD homeostasis (2)
